6-hydroxymethyl-dihydropterin diphosphate biosynthesis I

Organism: Solanum lycopersicum
Source: TomatoCyc table of 20230103 (computationally predicted pathway/genome database)

Identifier: PWY-6147
Pathway class: 6-Hydroxymethyl-Dihydropterin Diphosphate Biosynthesis
Part of: superpathway of tetrahydrofolate biosynthesis
Evidence in the reference record: experimental

Summary (from the reference record of this pathway):
6-hydroxymethyl-dihydropterin diphosphate is the pterin precursor for the biosynthesis of several important cofactors, including tetrahydrofolate, methanopterin and sarcinapterin. This pterin is synthesized from GTP in a pathway that starts with GTP cyclohydrolase I, which converts GTP into 7,8-dihydroneopterin triphosphate. The triphosphate motif is removed by process that is still not completely understood, and the resulting 7,8-dihydro-D-neopterin is converted to 6-hydroxymethyl-7,8-dihydropterin by dihydroneopterin aldolase (FolB). In plants the pterin moiety is formed from GTP in the cytosol.

Steps:
1. GTP + H2O => H+ + formate + 7,8-dihydroneopterin 3'-triphosphate (EC 3.5.4.16; GTP-CYCLOHYDRO-I-RXN)
   enzyme: GTP cyclohydrolase, encoded by AY069920
   enzyme: GTP cyclohydrolase I, encoded by Solyc06g083230.3
2. 7,8-dihydroneopterin 3'-triphosphate + H2O => H+ + 7,8-dihydroneopterin 3'-phosphate + diphosphate (EC 3.6.1.67; H2NEOPTERINP3PYROPHOSPHOHYDRO-RXN)
   enzyme: dihydroneopterin triphosphate diphosphatase, encoded by Solyc03g043860.2, Solyc03g150121.1, Solyc05g010015.1
3. 7,8-dihydroneopterin 3'-phosphate + H2O => D-erythro-7,8-dihydroneopterin + phosphate (EC 3.6.1; DIHYDRONEOPTERIN-MONO-P-DEPHOS-RXN)
   no enzyme is linked to this step in the database
4. D-erythro-7,8-dihydroneopterin => glycolaldehyde + 6-(hydroxymethyl)-7,8-dihydropterin (EC 4.1.2.25; H2NEOPTERINALDOL-RXN)
   enzyme: dihydroneopterin aldolase, encoded by AY422466, Solyc10g079830.3
5. 6-(hydroxymethyl)-7,8-dihydropterin + ATP => H+ + (7,8-dihydropterin-6-yl)methyl diphosphate + AMP (EC 2.7.6.3; H2PTERIDINEPYROPHOSPHOKIN-RXN)
   enzyme: 2-amino-4-hydroxy-6-hydroxymethyldihydropteridine diphosphokinase, encoded by Solyc05g012090.4

Genes (8): AY069920, GCH1, Solyc03g043860, Solyc03g150121, Solyc05g010015, AY422466, Solyc10g079830, Solyc05g012090
